Trans-cinnamate biosynthesis in Acer yangbiense

Class: Phenylpropanoid metabolism. Proteins placed by automatic annotation (unreviewed entries).

Sub-pathway: trans-cinnamate from L-phenylalanine
Step 1 of 1: phenylalanine ammonia-lyase (EC 4.3.1.24); phenylalanine/tyrosine ammonia-lyase (EC 4.3.1.25). Genes: EZV62_025393 (A0A5C7GXQ1), EZV62_025453 (A0A5C7GXV8), EZV62_025394 (A0A5C7GYB5), EZV62_025392 (A0A5C7GYE4), EZV62_025390 (A0A5C7GYF2), EZV62_016322 (A0A5C7HN67), EZV62_016323 (A0A5C7HNU1), EZV62_012981 (A0A5C7HXQ4), EZV62_002412 (A0A5C7IX83)
  L-phenylalanine = (E)-cinnamate + NH4(+) [RHEA:21384]
